# Lysine biosynthesis - Pseudarthrobacter psychrotolerans
KEGG pathway psey00300
Organism: Pseudarthrobacter psychrotolerans (Prokaryotes > Bacteria > Actinomycetota > Pseudarthrobacter)
Derived from the reference map by orthology, which does not show that the pathway is active here.
Class: Metabolism > Amino acid metabolism

Lysine biosynthesis, succinyl-DAP pathway, aspartate => lysine (module M00016, partly present):
Step 1: L-Aspartate => 4-Phospho-L-aspartate. ATP + L-Aspartate <=> ADP + 4-Phospho-L-aspartate (R00480, EC 2.7.2.4). Catalysed by aspartate kinase: GU243_19140.
Step 2: 4-Phospho-L-aspartate => L-Aspartate 4-semialdehyde. Reaction R02291. No gene is listed for this step.
Step 3: L-Aspartate 4-semialdehyde => (2S,4S)-4-Hydroxy-2,3,4,5-tetrahydrodipicolinate. L-Aspartate 4-semialdehyde + Pyruvate <=> (2S,4S)-4-Hydroxy-2,3,4,5-tetrahydrodipicolinate + H2O (R10147, EC 4.3.3.7). Catalysed by 4-hydroxy-tetrahydrodipicolinate synthase: dapA (GU243_00920), dapA (GU243_01640), GU243_17320, GU243_22075.
Step 4: (2S,4S)-4-Hydroxy-2,3,4,5-tetrahydrodipicolinate => 2,3,4,5-Tetrahydrodipicolinate. 2,3,4,5-Tetrahydrodipicolinate + NAD+ + H2O <=> (2S,4S)-4-Hydroxy-2,3,4,5-tetrahydrodipicolinate + NADH + H+ (R04198, EC 1.17.1.8). Catalysed by 4-hydroxy-tetrahydrodipicolinate reductase: GU243_01615. Alternatively: 2,3,4,5-Tetrahydrodipicolinate + NADP+ + H2O <=> (2S,4S)-4-Hydroxy-2,3,4,5-tetrahydrodipicolinate + NADPH + H+ (R04199, EC 1.17.1.8). Catalysed by 4-hydroxy-tetrahydrodipicolinate reductase: GU243_01615.
Step 5: 2,3,4,5-Tetrahydrodipicolinate => N-Succinyl-2-L-amino-6-oxoheptanedioate. Succinyl-CoA + 2,3,4,5-Tetrahydrodipicolinate + H2O <=> CoA + N-Succinyl-2-L-amino-6-oxoheptanedioate (R04365, EC 2.3.1.117). Catalysed by 2,3,4,5-tetrahydropyridine-2,6-dicarboxylate N-succinyltransferase: dapD (GU243_08145).
Step 6: N-Succinyl-2-L-amino-6-oxoheptanedioate <=> N-Succinyl-LL-2,6-diaminoheptanedioate. N-Succinyl-LL-2,6-diaminoheptanedioate + 2-Oxoglutarate <=> N-Succinyl-2-L-amino-6-oxoheptanedioate + L-Glutamate (R04475, EC 2.6.1.17). Catalysed by acetylornithine/N-succinyldiaminopimelate aminotransferase: GU243_01870; N-succinyldiaminopimelate aminotransferase: GU243_06530.
Step 7: N-Succinyl-LL-2,6-diaminoheptanedioate => LL-2,6-Diaminoheptanedioate. N-Succinyl-LL-2,6-diaminoheptanedioate + H2O <=> Succinate + LL-2,6-Diaminoheptanedioate (R02734, EC 3.5.1.18). Catalysed by succinyl-diaminopimelate desuccinylase: GU243_08140.
Step 8: LL-2,6-Diaminoheptanedioate <=> meso-2,6-Diaminoheptanedioate (R02735, EC 5.1.1.7). Catalysed by diaminopimelate epimerase: GU243_01700.
Step 9: meso-2,6-Diaminoheptanedioate => L-Lysine. meso-2,6-Diaminoheptanedioate <=> L-Lysine + CO2 (R00451, EC 4.1.1.20). Catalysed by diaminopimelate decarboxylase: lysA (GU243_07135).

Further reactions:
- 2-Oxoadipate <=> L-2-Aminoadipate. L-2-Aminoadipate + 2-Oxoglutarate <=> 2-Oxoadipate + L-Glutamate (R01939, EC 2.6.1.39). Catalysed by 2-aminoadipate transaminase: GU243_12765, GU243_13910.
- meso-2,6-Diaminoheptanedioate => UDP-N-acetylmuramoyl-L-alanyl-gamma-D-glutamyl-meso-2,6-diaminopimelate. ATP + UDP-N-acetylmuramoyl-L-alanyl-D-glutamate + meso-2,6-Diaminoheptanedioate <=> ADP + Orthophosphate + UDP-N-acetylmuramoyl-L-alanyl-gamma-D-glutamyl-meso-2,6-diaminopimelate (R02788, EC 6.3.2.13). Catalysed by UDP-N-acetylmuramoyl-L-alanyl-D-glutamate--2,6-diaminopimelate ligase: GU243_02235.
- UDP-N-acetylmuramoyl-L-alanyl-gamma-D-glutamyl-meso-2,6-diaminopimelate => UDP-N-acetylmuramoyl-L-alanyl-D-glutamyl-6-carboxy-L-lysyl-D-alanyl-D-alanine. ATP + UDP-N-acetylmuramoyl-L-alanyl-gamma-D-glutamyl-meso-2,6-diaminopimelate + D-Alanyl-D-alanine <=> ADP + Orthophosphate + UDP-N-acetylmuramoyl-L-alanyl-D-glutamyl-6-carboxy-L-lysyl-D-alanyl-D-alanine (R04617, EC 6.3.2.10). Catalysed by UDP-N-acetylmuramoyl-tripeptide--D-alanyl-D-alanine ligase: murF (GU243_02240).
- L-Homoserine <=> L-Aspartate 4-semialdehyde. L-Homoserine + NAD+ <=> L-Aspartate 4-semialdehyde + NADH + H+ (R01773, EC 1.1.1.3). Catalysed by homoserine dehydrogenase: GU243_05265, GU243_07130.
- L-Homoserine <=> L-Aspartate 4-semialdehyde. L-Homoserine + NADP+ <=> L-Aspartate 4-semialdehyde + NADPH + H+ (R01775, EC 1.1.1.3). Catalysed by homoserine dehydrogenase: GU243_05265, GU243_07130.
